Histidine metabolism in Polaribacter dokdonensis DSW 5
Subsystem of EMBL GEMs Polaribacter dokdonensis DSW 5, a genome-scale metabolic model of Polaribacter dokdonensis DSW 5. It holds 14 reactions and 12 genes.
The model file names no subsystems; reactions are grouped by the subsystem or pathway that their identifiers have in BiGG, VMH, KEGG or MetaCyc, so a group may be only a fragment of its pathway.

1. Phosphoribosylpyrophosphate synthetase (PRPPS), EC 2.7.6.1
   ATP + Alpha-D-Ribose 5-phosphate <=> AMP + H+ + 5-Phospho-alpha-D-ribose 1-diphosphate  (cytosol)
   Genes: WP_053973712.1

2. ATP phosphoribosyltransferase (ATPPRT), EC 2.4.2.17
   ATP + 5-Phospho-alpha-D-ribose 1-diphosphate => Diphosphate + 1-(5-Phosphoribosyl)-ATP  (cytosol)
   Genes: WP_053974713.1

3. Phosphoribosyl-ATP pyrophosphatase (PRATPP), EC 3.6.1.31
   H2O + 1-(5-Phosphoribosyl)-ATP => H+ + Diphosphate + 1-(5-Phosphoribosyl)-AMP  (cytosol)
   Genes: WP_053974714.1 or WP_053974720.1

4. Phosphoribosyl-AMP cyclohydrolase (PRAMPC), EC 3.5.4.19
   H2O + 1-(5-Phosphoribosyl)-AMP => 1-(5-Phosphoribosyl)-5-[(5-phosphoribosylamino)methylideneamino]imidazole-4-carboxamide  (cytosol)
   Genes: WP_053974714.1 or WP_053974720.1

5. 1-(5-phosphoribosyl)-5-[(5-phosphoribosylamino)methylideneamino)imidazole-4-carboxamide isomerase (PRMICI), EC 5.3.1.16
   1-(5-Phosphoribosyl)-5-[(5-phosphoribosylamino)methylideneamino]imidazole-4-carboxamide <=> 5-[(5-phospho-1-deoxyribulos-1-ylamino)methylideneamino]-1-(5-phosphoribosyl)imidazole-4-carboxamide  (cytosol)
   Genes: WP_053974717.1

6. Imidazole-glycerol-3-phosphate synthase (IG3PS), EC 4.1.3.-
   L-Glutamine + 5-[(5-phospho-1-deoxyribulos-1-ylamino)methylideneamino]-1-(5-phosphoribosyl)imidazole-4-carboxamide => 5-Amino-1-(5-Phospho-D-ribosyl)imidazole-4-carboxamide + D-erythro-1-(Imidazol-4-yl)glycerol 3-phosphate + L-Glutamate + H+  (cytosol)
   Genes: WP_053974719.1

7. Imidazoleglycerol-phosphate dehydratase (IGPDH), EC 4.2.1.19
   D-erythro-1-(Imidazol-4-yl)glycerol 3-phosphate => H2O + 3-(Imidazol-4-yl)-2-oxopropyl phosphate  (cytosol)
   Genes: WP_053974716.1

8. Histidinol-phosphate transaminase (HSTPT), EC 2.6.1.9
   L-Glutamate + 3-(Imidazol-4-yl)-2-oxopropyl phosphate => 2-Oxoglutarate + L-Histidinol phosphate  (cytosol)
   Genes: WP_053974715.1

9. Histidinol-phosphatase (HISTP), EC 3.1.3.15
   H2O + L-Histidinol phosphate => L-Histidinol + Phosphate  (cytosol)
   Genes: WP_053974716.1

10. Histidinol dehydrogenase (HISTD), EC 1.1.1.23
   H2O + L-Histidinol + 2 NAD+ => 3 H+ + L-Histidine + 2 NADH  (cytosol)
   Genes: WP_053974714.1

11. Histidase r (HISDr), EC 4.3.1.3
   L-Histidine => Ammonium + Urocanate  (cytosol)
   Genes: WP_053973345.1

12. Urocanase (URCN), EC 4.2.1.49
   H2O + Urocanate => 4-Imidazolone-5-propanoate  (cytosol)
   Genes: WP_053975272.1

13. Imidazolonepropionase (IZPN), EC 3.5.2.7
   H2O + 4-Imidazolone-5-propanoate => H+ + N-Formimidoyl-L-glutamate  (cytosol)
   Genes: WP_053973346.1

14. Formimidoylglutamase (FGLU), EC 3.5.3.8
   H+ + H2O + N-Formimidoyl-L-glutamate => L-Glutamate + Formamide  (cytosol)
   Genes: WP_053973347.1

Genes: WP_053974713.1, WP_053973347.1, WP_053973345.1, WP_053974714.1, WP_053974716.1, WP_053974715.1, WP_053974719.1, WP_053973346.1, WP_053974720.1, WP_053974717.1, WP_053973712.1, WP_053975272.1